MapMan bin: Multi-process regulation > SnRK1-kinase regulatory system > SnRK1 protein kinase complex > catalytic subunit alpha
Species: Beta vulgaris subsp. vulgaris
Database: MapMan bin assignment (MapMan store resource 534)
Identifier: 27.3.1.1
Parent bin: Multi-process regulation > SnRK1-kinase regulatory system > SnRK1 protein kinase complex

Genes assigned to this bin (2):
- bv1_015250_semt
- bv_031200_pgkn
